Chorismate biosynthesis in Bifidobacterium breve DSM 20213 = JCM 1192

Class: Metabolic intermediate biosynthesis. Proteins placed by automatic annotation (unreviewed entries).

Sub-pathway: chorismate from D-erythrose 4-phosphate and phosphoenolpyruvate
Step 1 of 7: 3-deoxy-7-phosphoheptulonate synthase (EC 2.5.1.54). Genes: BIFBRE_04369 (D4BQJ6), BIFBRE_04370 (D4BQJ7)
  D-erythrose 4-phosphate + phosphoenolpyruvate + H2O = 7-phospho-2-dehydro-3-deoxy-D-arabino-heptonate + phosphate [RHEA:14717]
Step 2 of 7: 3-dehydroquinate synthase (EC 4.2.3.4); shikimate kinase (EC 2.7.1.71). Genes: aroB (BIFBRE_03890, D4BP82)
  7-phospho-2-dehydro-3-deoxy-D-arabino-heptonate = 3-dehydroquinate + phosphate [RHEA:21968]
  shikimate + ATP = 3-phosphoshikimate + ADP + H(+) [RHEA:13121]
Step 3 of 7: 3-dehydroquinate dehydratase (EC 4.2.1.10). Genes: aroQ (BIFBRE_03891, D4BP84)
  3-dehydroquinate = 3-dehydroshikimate + H2O [RHEA:21096]
Step 6 of 7: 3-phosphoshikimate 1-carboxyvinyltransferase (EC 2.5.1.19). Genes: aroA (BIFBRE_03725, D4BNS2)
  3-phosphoshikimate + phosphoenolpyruvate = 5-O-(1-carboxyvinyl)-3-phosphoshikimate + phosphate [RHEA:21256]
Step 7 of 7: chorismate synthase (EC 4.2.3.5). Genes: aroC (BIFBRE_03889, D4BP81)
  5-O-(1-carboxyvinyl)-3-phosphoshikimate = chorismate + phosphate [RHEA:21020]
